EMBL GEMs Chryseobacterium hispalense DSM 25574: 4 hydroxyphenylacetate catabolism
Organism: Chryseobacterium hispalense DSM 25574
7 reactions and 1 gene.
The model file names no subsystems; reactions are grouped by the subsystem or pathway that their identifiers have in BiGG, VMH, KEGG or MetaCyc, so a group may be only a fragment of its pathway.

- FADH2 + O2 + 4-Hydroxyphenylacetate -> FAD + H2O + 3-4-Dihydroxyphenylacetate in the cytosol. 4 hydroxyphenylacetate 3 monooxygenase FADH2 (EC 1.14.14.9), no gene assigned.
- O2 + 3-4-Dihydroxyphenylacetate -> H+ + 2-Hydroxy-5-carboxymethylmuconate-Semialdehyde in the cytosol. 3 4 dihydroxyphenylacetate 2 3 dioxygenase (EC 1.13.11.15), no gene assigned.
- H2O + NAD+ + 2-Hydroxy-5-carboxymethylmuconate-Semialdehyde -> 2 H+ + NADH + 5-Carboxymethyl-2-hydroxymuconate in the cytosol. 4 carboxy 2 hydroxymuconate 6 semialdehyde dehydrogenase (EC 1.2.1.60), no gene assigned.
- 5-Carboxymethyl-2-hydroxymuconate -> 5-Carboxy-2-oxohept-3-enedioate in the cytosol. 5 carboxymethyl 2 hydroxymuconate delta isomerase (EC 5.3.3.10), no gene assigned.
- H+ + 5-Carboxy-2-oxohept-3-enedioate -> CO2 + 2-Hydroxyhepta-2-4-dienedioate in the cytosol. 5 carboxy 2 oxohept 3 enedioate decarboxylation, encoded by WP_029294613.1.
- H2O + 2-Hydroxyhepta-2-4-dienedioate -> 4-Hydroxy-2-ketopimelate in the cytosol. 2hh24dd hydratase, no gene assigned.
- 4-Hydroxy-2-ketopimelate -> Pyruvate + Succinic semialdehyde in the cytosol. 4h2kpi Lyase (EC 4.1.2.52), no gene assigned.